A KEGG organism pathway
Organism: Paraburkholderia terricola (Prokaryotes > Bacteria > Betaproteobacteria > Paraburkholderia)
The steps and any description are KEGG's general ones. This genome's genes are matched to them by orthology.
Only part of this genome's gene assignments is listed here.

[Reactions]
Daidzin => Daidzein. Daidzin + H2O <=> Daidzein + beta-D-Glucose (R13051, EC 3.2.1.21). Catalysed by beta-glucosidase: CUJ90_25110; beta-glucosidase: CUJ90_27490.
Genistin => Genistein. Genistin + H2O <=> Genistein + beta-D-Glucose (R13052, EC 3.2.1.21). Catalysed by beta-glucosidase: CUJ90_25110; beta-glucosidase: CUJ90_27490.
Isoquercitrin => Quercetin. Isoquercitrin + H2O <=> Quercetin + beta-D-Glucose (R13065, EC 3.2.1.21). Catalysed by beta-glucosidase: CUJ90_25110; beta-glucosidase: CUJ90_27490.
Naringenin 7-O-beta-D-glucoside => Naringenin. Naringenin 7-O-beta-D-glucoside + H2O <=> Naringenin + beta-D-Glucose (R13081, EC 3.2.1.21). Catalysed by beta-glucosidase: CUJ90_25110; beta-glucosidase: CUJ90_27490.

This pathway is Degradation of flavonoids - Paraburkholderia terricola.
KEGG pathway pts00946
Class: Metabolism > Biosynthesis of other secondary metabolites
